Pentose phosphate pathway in Hyphomonas neptunium ATCC 15444

Class: Carbohydrate degradation. Proteins placed by automatic annotation (unreviewed entries).

Sub-pathway: D-ribose 5-phosphate from D-ribulose 5-phosphate (non-oxidative stage)
Step 1 of 1: ribose-5-phosphate isomerase (EC 5.3.1.6). Genes: rpiA (HNE_0706, Q0C4A9)
  aldehydo-D-ribose 5-phosphate = D-ribulose 5-phosphate [RHEA:14657]

Sub-pathway: D-ribulose 5-phosphate from D-glucose 6-phosphate (oxidative stage)
Step 1 of 3: glucose-6-phosphate dehydrogenase (NADP(+)) (EC 1.1.1.49); glucose-6-phosphate dehydrogenase [NAD(P)(+)] (EC 1.1.1.363). Genes: zwf (HNE_1738, Q0C1F1)
  D-glucose 6-phosphate + NADP(+) = 6-phospho-D-glucono-1,5-lactone + NADPH + H(+) [RHEA:15841]
Step 2 of 3: 6-phosphogluconolactonase (EC 3.1.1.31). Genes: pgl (HNE_1739, Q0C1F0)
  6-phospho-D-glucono-1,5-lactone + H2O = 6-phospho-D-gluconate + H(+) [RHEA:12556]
